A KEGG organism pathway
Organism: Aeromonas caviae (Prokaryotes > Bacteria > other Gammaproteobacteria > Aeromonas)
Projected from a reference pathway through KEGG orthologs, so not all of it need apply to this organism.
Only part of this genome's gene assignments is listed here.

[Interactions and regulation (reference wiring, genes placed by orthology)]
* VI35_05225 [qseC] activates VI35_05230 [qseB], VI35_00065 [kdpE] and VI35_01175 [glrR] by phosphorylation.
* VI35_01165 [glrK] activates VI35_01175 [glrR] by phosphorylation.
* VI35_17795 [luxS] is linked to R-THMF (relation type not given).
* VI35_16355 [crp] induces expression of VI35_18175 [zur].

[Genes]
* ribA (VI35_12060): GTP cyclohydrolase II [K01497; EC 3.5.4.25]
* VI35_03850: glutamate decarboxylase [K01580; EC 4.1.1.15]
* VI35_07150: 3-deoxy-7-phosphoheptulonate synthase [K01626; EC 2.5.1.54]
* VI35_13150: 3-deoxy-7-phosphoheptulonate synthase [K01626; EC 2.5.1.54]
* VI35_14025: anthranilate synthase component I [K01657; EC 4.1.3.27]
* VI35_14030: anthranilate synthase component II [K01658; EC 4.1.3.27]
* VI35_10590: long-chain-fatty-acid--CoA ligase FadD [K01897; EC 6.2.1.3]
* VI35_17095: long-chain fatty acid--CoA ligase [K01897; EC 6.2.1.3]
* livG (VI35_20865): ABC transporter ATP-binding protein [K01995]
* livF (VI35_20870): ABC transporter ATP-binding protein [K01996]
* VI35_20855: high-affinity branched-chain amino acid ABC transporter permease LivH [K01997]
* VI35_20850: branched-chain amino acid ABC transporter substrate-binding protein [K01999]
* VI35_04395: ABC transporter ATP-binding protein [K02031]
* VI35_04780: ABC transporter ATP-binding protein [K02031]
* VI35_05825: ABC transporter ATP-binding protein [K02031]
* VI35_08560: peptide ABC transporter ATP-binding protein [K02031]
* VI35_04400: ABC transporter ATP-binding protein [K02032]
* VI35_08565: peptide ABC transporter ATP-binding protein [K02032]
* VI35_04790: ABC transporter permease [K02033]
* VI35_05835: ABC transporter permease [K02033]
* VI35_08550: ABC transporter permease [K02033]
* VI35_12510: ABC transporter permease [K02033]
* VI35_05830: ABC transporter permease [K02034]
* VI35_12505: ABC transporter permease [K02034]
* VI35_04785: nickel/dipeptide/oligopeptide ABC transporter substrate-binding protein [K02035]
* VI35_05840: peptide ABC transporter substrate-binding protein [K02035]
* VI35_08545: nickel ABC transporter substrate-binding protein [K02035]
* VI35_12515: ABC transporter substrate-binding protein [K02035]
* VI35_01525: ABC transporter ATP-binding protein [K02052]
* VI35_02630: ABC transporter ATP-binding protein [K02052]
* VI35_01530: ABC transporter permease [K02053]
* VI35_02620: ABC transporter permease [K02053]
* VI35_01535: ABC transporter permease [K02054]
* VI35_02625: ABC transporter permease [K02054]
* VI35_01545: ABC transporter substrate-binding protein [K02055]
* VI35_02285: preprotein translocase subunit SecA [K03070; EC 7.4.2.8]
* VI35_19955: preprotein translocase subunit SecB [K03071]
* VI35_01285: preprotein translocase subunit SecE [K03073]
* VI35_04865: preprotein translocase subunit SecG [K03075]
* VI35_19790: preprotein translocase subunit SecY [K03076]
* VI35_17955: signal recognition particle subunit SRP54 [K03106; EC 3.6.5.4]
* VI35_19565: fused signal recognition particle receptor [K03110]
* VI35_12400: preprotein translocase subunit YajC [K03210]
* VI35_21210: YidC/Oxa1 family membrane protein insertase [K03217]
* VI35_17795: S-ribosylhomocysteine lyase [K07173; EC 4.4.1.21]
* VI35_05225: two-component sensor histidine kinase [K07645; EC 2.7.13.3]
* VI35_05230: DNA-binding response regulator [K07666]
* VI35_00065: DNA-binding response regulator [K07667]
* VI35_01165: sensor histidine kinase [K07711; EC 2.7.13.3]
* VI35_01175: two-component system response regulator GlrR [K07715]
* VI35_18175: Fur family transcriptional regulator, zinc uptake regulator [K09823]
* VI35_13290: EamA-like transporter family protein [K09936]
* VI35_14075: hypothetical protein [K09936]
* VI35_14080: hypothetical protein [K09936]
* VI35_07675: oligopeptide ABC transporter ATP-binding protein OppF [K10823]
* VI35_03610: TetR/AcrR family transcriptional regulator [K10913]
* VI35_16355: cAMP-activated global transcriptional regulator CRP [K10914]
* ribD (VI35_04745): diaminohydroxyphosphoribosylaminopyrimidine deaminase / 5-amino-6-(5-phosphoribosylamino)uracil reductase [K11752; EC 3.5.4.26, 1.1.1.193]
* VI35_05850: two-component system, response regulator RpfG [K13815]
* VI35_07655: oligopeptide ABC transporter substrate-binding protein OppA [K15580]
* VI35_09855: peptide ABC transporter substrate-binding protein [K15580]
* VI35_13690: peptide ABC transporter substrate-binding protein [K15580]
* VI35_17440: oligopeptide ABC transporter substrate-binding protein OppA [K15580]
* VI35_07660: oligopeptide ABC transporter permease OppB [K15581]
* VI35_07665: oligopeptide ABC transporter permease OppC [K15582]
* oppD (VI35_07670): oligopeptide ABC transporter ATP-binding protein OppD [K15583]
* VI35_13960: multidrug transporter [K18139]
* VI35_14370: TolC family protein [K18139]
* VI35_12980: type I secretion target [K20276]

The pathway described above: Quorum sensing - Aeromonas caviae
KEGG pathway acav02024
Class: Cellular Processes > Cellular community - prokaryotes
